Organism: Acromyrmex charruanus. Proteins placed by automatic annotation (unreviewed entries).

Other members. Genes: Tmem189 (G6Z76_0002346, A0A836FKJ8)

Pathway: fatty acid metabolism (lipid metabolism) in Acromyrmex charruanus.
